Organism: Lotus japonicus
Source: MapMan bin assignment (PLAZA 5.0)

Factor (2):
Lj4g0017621, Lj3g0020854

Factor (1):
Lj3g0011019

Factor (1):
Lj4g0001275

MapMan bin: Protein biosynthesis > ribosome biogenesis > small ribosomal subunit (SSU) > SSU processome > pre-40S ribosomal subunit nuclear assembly > MPP10 module
Identifier: 17.1.3.2.1.1
Parent bin: Protein biosynthesis > ribosome biogenesis > small ribosomal subunit (SSU) > SSU processome > pre-40S ribosomal subunit nuclear assembly
Child terms with annotated genes: Protein biosynthesis > ribosome biogenesis > small ribosomal subunit (SSU) > SSU processome > pre-40S ribosomal subunit nuclear assembly > MPP10 module > assembly factor (Imp3) (2); Protein biosynthesis > ribosome biogenesis > small ribosomal subunit (SSU) > SSU processome > pre-40S ribosomal subunit nuclear assembly > MPP10 module > assembly factor (Imp4) (1); Protein biosynthesis > ribosome biogenesis > small ribosomal subunit (SSU) > SSU processome > pre-40S ribosomal subunit nuclear assembly > MPP10 module > assembly factor (Mpp10) (1)
